Histidine biosynthesis in Gilvimarinus DA14

Genome GCF_024204685.1 (Gammaproteobacteria); 10 of 11 orthologous groups present.

- PrsA, Phosphoribosylpyrophosphate synthetase (COG0462; EC 2.7.6.1): NHM04_RS05855 (WP_305881968.1, 309 aa)
- HisG, ATP phosphoribosyltransferase (COG0040; EC 2.4.2.17): NHM04_RS14640 (WP_305881972.1, 208 aa)
- HisI2, Phosphoribosyl-ATP pyrophosphohydrolase (COG0140; EC 3.6.1.31): NHM04_RS13815 (WP_254264347.1, 113 aa)
- HisI1, Phosphoribosyl-AMP cyclohydrolase (COG0139; EC 3.5.4.19): NHM04_RS08475 (WP_254266544.1, 137 aa), NHM04_RS13820 (WP_254264348.1, 131 aa)
- HisA, Phosphoribosylformimino-5-aminoimidazole carboxamide ribonucleotide (ProFAR) isomerase (COG0106; EC 5.3.1.16): NHM04_RS12260 (WP_254264076.1, 244 aa)
- HisF, Imidazole glycerol-phosphate, synthase subunit (COG0107; EC 4.3.2.10): NHM04_RS12265 (WP_254264077.1, 257 aa)
- HisH, Imidazole glycerol-phosphate synthase, glutamine amidotransferase subunit (COG0118; EC 4.3.2.10): NHM04_RS12255 (WP_254264075.1, 213 aa)
- HisB2, Imidazole glycerol-phosphate dehydratase (COG0131; EC 4.2.1.19): NHM04_RS12250 (WP_254264074.1, 197 aa)
- HisB1/GmhB, Histidinol phosphatase, HAD superfamily (COG0241; EC 3.1.3.15): NHM04_RS11410 (WP_254263916.1, 185 aa)
- HisD, Histidinol dehydrogenase (COG0141; EC 1.1.1.23): NHM04_RS14645 (WP_254264498.1, 434 aa)
Not found in this genome: HIS2 (COG1387)
